Organism: Streptomyces fagopyri. Proteins placed by automatic annotation (unreviewed entries).

Other members. Genes: lspA (GFH48_29585, A0A5Q0LIG5)

Pathway: lipoprotein biosynthesis (signal peptide cleavage) (protein modification) in Streptomyces fagopyri.
